Organism: Oreotrochilus melanogaster. Proteins placed by automatic annotation (unreviewed entries).

Member: aminocarboxymuconate-semialdehyde decarboxylase (EC 4.1.1.45). Genes: Acmsd (OREMEL_R04265, A0A7L3N8S9)
  (2Z,4Z)-2-amino-3-carboxymuconate 6-semialdehyde + H(+) = 2-aminomuconate 6-semialdehyde + CO2 [RHEA:16557]

Pathway: quinolate metabolism (secondary metabolite metabolism) in Oreotrochilus melanogaster.
